Organism: Gloeocapsopsis dulcis AAB1, genome GCA_032163395.1 (Cyanobacteriota); 12 of 15 orthologous groups of one pathway present.

- AccA, Acetyl-CoA carboxylase alpha subunit (COG0825; EC 6.4.1.2): P0S91_16980 (WNN87985.1, 328 aa)
  hydrogencarbonate + acetyl-CoA + ATP = malonyl-CoA + ADP + phosphate + H(+)
- AccB, Biotin carboxyl carrier protein (COG0511): P0S91_22965 (WNN89079.1, 180 aa)
- AccD, Acetyl-CoA carboxylase beta subunit (COG0777; EC 6.4.1.2): P0S91_22445 (WNN88982.1, 310 aa)
  hydrogencarbonate + acetyl-CoA + ATP = malonyl-CoA + ADP + phosphate + H(+)
- FabD, Malonyl CoA-acyl carrier protein transacylase (COG0331; EC 2.3.1.39): P0S91_09705 (WNN91319.1, 297 aa)
  holo-[ACP] + malonyl-CoA = malonyl-[ACP] + CoA
- FabH, 3-oxoacyl-[acyl-carrier-protein] synthase III (COG0332; EC 2.3.1.41;EC 2.3.1.180): P0S91_09710 (WNN91320.1, 338 aa)
  a fatty acyl-[ACP] + malonyl-[ACP] + H(+) = a 3-oxoacyl-[ACP] + holo-[ACP] + CO2; malonyl-[ACP] + acetyl-CoA + H(+) = 3-oxobutanoyl-[ACP] + CO2 + CoA
- FabG, 3-oxoacyl-[acyl-carrier-protein] reductase (COG1028; EC 1.1.1.100): P0S91_00245 (WNN89568.1, 247 aa), P0S91_01580 (WNN89814.1, 228 aa), P0S91_02375 (WNN89966.1, 302 aa), P0S91_02685 (WNN90025.1, 42 aa), P0S91_03235 (WNN90128.1, 286 aa), P0S91_06320 (WNN90693.1, 247 aa), P0S91_07305 (WNN90872.1, 259 aa), P0S91_07410 (WNN90892.1, 289 aa), P0S91_07920 (WNN90990.1, 421 aa), P0S91_08310 (WNN91066.1, 250 aa), P0S91_10900 (WNN91541.1, 220 aa), P0S91_13010 (WNN87259.1, 246 aa), P0S91_16665 (WNN91998.1, 255 aa), P0S91_16895 (WNN87971.1, 252 aa), P0S91_20035 (WNN88552.1, 258 aa), P0S91_20040 (WNN88553.1, 250 aa), P0S91_20345 (WNN88608.1, 291 aa), P0S91_20610 (WNN88652.1, 295 aa), P0S91_25795 (WNN92351.1, 1961 aa), P0S91_25860 (WNN92286.1, 1550 aa), P0S91_26485 (WNN92133.1, 264 aa), P0S91_26885 (WNN92197.1, 257 aa), P0S91_26890 (WNN92198.1, 225 aa), P0S91_26925 (WNN92203.1, 251 aa), P0S91_26930 (WNN92204.1, 251 aa), P0S91_27020 (WNN92222.1, 251 aa)
  a (3R)-hydroxyacyl-[ACP] + NADP(+) = a 3-oxoacyl-[ACP] + NADPH + H(+)
- FabA, 3-hydroxymyristoyl/3-hydroxydecanoyl-[acyl carrier protein] dehydratase (COG0764; EC 4.2.1.59): P0S91_23770 (WNN89221.1, 173 aa)
  a (3R)-hydroxyacyl-[ACP] = a (2E)-enoyl-[ACP] + H2O
- FabI, Enoyl-[acyl-carrier-protein] reductase (COG0623; EC 1.3.1.9): P0S91_13060 (WNN87269.1, 258 aa)
  a 2,3-saturated acyl-[ACP] + NAD(+) = a (2E)-enoyl-[ACP] + NADH + H(+)
- FabB, 3-oxoacyl-[acyl-carrier-protein] synthase (COG0304; EC 2.3.1.41): P0S91_04440 (WNN90348.1, 417 aa), P0S91_22100 (WNN88924.1, 386 aa)
  a fatty acyl-[ACP] + malonyl-[ACP] + H(+) = a 3-oxoacyl-[ACP] + holo-[ACP] + CO2
- FadB, 3-hydroxyacyl-CoA dehydrogenase (COG1250; EC 1.1.1.35): P0S91_25800 (WNN92275.1, 287 aa)
  a (3S)-3-hydroxyacyl-CoA + NAD(+) = a 3-oxoacyl-CoA + NADH + H(+)
- CaiA, Acyl-CoA dehydrogenase (COG1960; EC 1.3.99.-): P0S91_01225 (WNN89747.1, 592 aa), P0S91_13515 (WNN87352.1, 390 aa), P0S91_25810 (WNN92352.1, 394 aa)
- AcpP, Acyl carrier protein (COG0236): P0S91_04435 (WNN90347.1, 83 aa), P0S91_11465 (WNN91644.1, 1082 aa), P0S91_18405 (WNN92012.1, 89 aa), P0S91_18455 (WNN88257.1, 881 aa), P0S91_24660 (WNN89385.1, 393 aa), P0S91_25785 (WNN92273.1, 1779 aa), P0S91_25790 (WNN92274.1, 1545 aa), P0S91_25795 (WNN92351.1, 1961 aa), P0S91_25835 (WNN92281.1, 1560 aa), P0S91_25840 (WNN92282.1, 1564 aa), P0S91_25850 (WNN92284.1, 2205 aa), P0S91_25865 (WNN92287.1, 1541 aa)
Not found in this genome: AccC (COG0439), PaaJ (COG0183), CaiD (COG1024)

Pathway or system: Fatty acids biosynthesis.
